1777.3 (emmamglass/ProbioticsAndWomensHealth): Vitamin B6 metabolism
Organism: Mycobacterium gastri
12 reactions and 8 genes.
The model file names no subsystems; reactions are grouped by the subsystem or pathway that their identifiers have in BiGG, VMH, KEGG or MetaCyc, so a group may be only a fragment of its pathway.
The model names genes by KEGG entries, such as rhj:HZY79_12550. These are probably homologs, not this organism's own genes.

reaction | equation | compartment | EC | gene rule | PMID
NAD-dependent threonine 4-phosphate dehydrogenase | 4-(Phosphonooxy)-threonine + NAD ⇌ 2-Amino-3-oxo-4-phosphonooxybutyrate + NADH + H+ | cytosol | 1.1.1.262 | rhj:HZY79_12550 | -
rxn05116 | H+ + 2-Amino-3-oxo-4-phosphonooxybutyrate → 3-Amino-2-oxopropyl phosphate + CO2 | cytosol | - | rhj:HZY79_12550 | -
O-Phospho-4-hydroxy-L-threonine phospho-lyase (adding water) | H2O + 4-(Phosphonooxy)-threonine → 4-Hydroxy-L-threonine + Phosphate | cytosol | 4.2.3.1 | mkn:MKAN_06410 or mchi:AN480_12870 | -
O-Phospho-4-hydroxy-L-threonine:2-oxoglutarate aminotransferase | 4-(Phosphonooxy)-threonine + 2-Oxoglutarate ⇌ 2-Oxo-3-hydroxy-4-phosphobutanoate + L-Glutamate | cytosol | 2.6.1.52 | mkn:MKAN_09440 | -
2.7.1.35 (Plastidal) | Pyridoxol + ATP ⇌ Pyridoxine phosphate + ADP + H+ | cytosol | 2.7.1.-, 2.7.1.35 | rsk:RSKD131_0231 | -
1.4.3.5 (Plastidal) | O2 + Pyridoxine phosphate → Pyridoxal phosphate + H2O2 | cytosol | 1.4.3.5 | mkn:MKAN_09400 | -
Rxnbwi-11.D | Pyridoxal + ATP ⇌ Pyridoxal phosphate + ADP + H+ | cytosol | 2.7.1.35 | rsk:RSKD131_0231 | -
2.7.1.35 (Plastidal) | PM + ATP ⇌ Pyridoxamine phosphate + ADP + H+ | cytosol | 2.7.1.35 | rsk:RSKD131_0231 | -
1.4.3.5 (Plastidal) | H2O + O2 + Pyridoxamine phosphate → NH3 + Pyridoxal phosphate + H2O2 | cytosol | 1.4.3.5 | mkn:MKAN_09400 | -
Pyridoxine:oxygen oxidoreductase (deaminating) | O2 + Pyridoxol → H2O2 + Pyridoxal | cytosol | 1.1.3.12, 1.4.3.5 | mkn:MKAN_09400 | -
PYRIDOXINE-4-DEHYDROGENASE-RXN | NADP + Pyridoxol ⇌ NADPH + H+ + Pyridoxal | cytosol | 1.1.1.65 | rru:Rru_A1059 or mkn:MKAN_26020 | -
Pyridoxamine:oxygen oxidoreductase (deaminating) | PM + H2O + O2 → NH3 + H2O2 + Pyridoxal | cytosol | 1.4.3.5 | mkn:MKAN_09400 | -

Genes: rhj:HZY79_12550, mkn:MKAN_06410, mchi:AN480_12870, mkn:MKAN_09440, rsk:RSKD131_0231, mkn:MKAN_09400, rru:Rru_A1059, mkn:MKAN_26020